Organism: Saccharomycodes ludwigii. Proteins placed by automatic annotation (unreviewed entries).

Sub-pathway: phosphatidylglycerol from CDP-diacylglycerol
Step 1 of 2: CDP-diacylglycerol--glycerol-3-phosphate 1-phosphatidyltransferase (EC 2.7.8.5). Genes: SCODWIG_03572 (A0A376BB38)
  a CDP-1,2-diacyl-sn-glycerol + sn-glycerol 3-phosphate = a 1,2-diacyl-sn-glycero-3-phospho-(1'-sn-glycero-3'-phosphate) + CMP + H(+) [RHEA:12593]

Pathway: phosphatidylglycerol biosynthesis (phospholipid metabolism) in Saccharomycodes ludwigii.
